# Protein processing in endoplasmic reticulum - Halomonas alkalicola
KEGG pathway halw04141
Organism: Halomonas alkalicola (Prokaryotes > Bacteria > other Gammaproteobacteria > Halomonas)
Genes are placed on KEGG's reference pathway by orthology. The organism may not use every step.
Only part of this genome's gene assignments is listed here.
Class: Genetic Information Processing > Folding, sorting and degradation

The endoplasmic reticulum (ER) is a subcellular organelle where proteins are folded with the help of lumenal chaperones. Newly synthesized peptides enter the ER via the sec61 pore and are glycosylated. Correctly folded proteins are packaged into transport vesicles that shuttle them to the Golgi complex. Misfolded proteins are retained within the ER lumen in complex with molecular chaperones. Proteins that are terminally misfolded bind to BiP and are directed toward degradation through the proteasome in a process called ER-associated degradation (ERAD). Accumulation of misfolded proteins in the ER causes ER stress and activates a signaling pathway called the unfolded protein response (UPR). In certain severe situations, however, the protective mechanisms activated by the UPR are not sufficient to restore normal ER function and cells die by apoptosis.

[Genes]
- htpG (B6N23_14920): molecular chaperone HtpG [K04079]
- B6N23_15415: Hsp20/alpha crystallin family protein [K13993]
